A KEGG organism pathway
Organism: Mammaliicoccus vitulinus (Prokaryotes > Bacteria > Bacilli > Mammaliicoccus)
Projected from a reference pathway through KEGG orthologs, so not all of it need apply to this organism.

Reactions:
  Propanoyl-CoA <=> Propionyladenylate. Propionyladenylate + CoA <=> AMP + Propanoyl-CoA (R00926, EC 6.2.1.1). Catalysed by acetyl-CoA synthetase: acsA (I6J10_06170), I6J10_10325.
  Propionyladenylate <=> Propanoate. ATP + Propanoate <=> Diphosphate + Propionyladenylate (R01354, EC 6.2.1.1). Catalysed by acetyl-CoA synthetase: acsA, I6J10_10325.
  Propanoyl phosphate <=> Propanoyl-CoA. Propanoyl-CoA + Orthophosphate <=> Propanoyl phosphate + CoA (R00921, EC 2.3.1.8). Catalysed by phosphate acetyltransferase: pta (I6J10_12145).
  Thiamin diphosphate + 2-Oxobutanoate => 2-(alpha-Hydroxypropyl)thiamine diphosphate. 2-Oxobutanoate + Thiamin diphosphate <=> 2-(alpha-Hydroxypropyl)thiamine diphosphate + CO2 (R10996, EC 1.2.4.4). Catalysed by 2-oxoisovalerate dehydrogenase E1 component subunit alpha: I6J10_05005; 2-oxoisovalerate dehydrogenase E1 component subunit beta: I6J10_05000.
  2-(alpha-Hydroxypropyl)thiamine diphosphate + Enzyme N6-(lipoyl)lysine <=> Enzyme N6-(S-propyldihydrolipoyl)lysine + Thiamin diphosphate (R10997, EC 1.2.4.4). Catalysed by 2-oxoisovalerate dehydrogenase E1 component subunit alpha: I6J10_05005; 2-oxoisovalerate dehydrogenase E1 component subunit beta: I6J10_05000.
  Enzyme N6-(S-propyldihydrolipoyl)lysine => Enzyme N6-(dihydrolipoyl)lysine + Propanoyl-CoA. Propanoyl-CoA + Enzyme N6-(dihydrolipoyl)lysine <=> CoA + Enzyme N6-(S-propyldihydrolipoyl)lysine (R10998, EC 2.3.1.168). Catalysed by 2-oxoisovalerate dehydrogenase E2 component (dihydrolipoyl transacylase): I6J10_04995.
  Enzyme N6-(dihydrolipoyl)lysine => Enzyme N6-(lipoyl)lysine. Enzyme N6-(dihydrolipoyl)lysine + NAD+ <=> Enzyme N6-(lipoyl)lysine + NADH + H+ (R07618, EC 1.8.1.4). Catalysed by dihydrolipoyl dehydrogenase: lpdA (I6J10_02655), lpdA (I6J10_05010).
  Propanoate <=> Propanoyl-CoA. Acetyl-CoA + Propanoate <=> Acetate + Propanoyl-CoA (R00928, EC 2.8.3.1). Catalysed by propionate CoA-transferase: I6J10_10350.
  Propanoate <=> Propanoyl phosphate. ATP + Propanoate <=> ADP + Propanoyl phosphate (R01353, EC 2.7.2.1). Catalysed by acetate kinase: I6J10_06050.
  beta-Alanine <=> 3-Oxopropanoate. beta-Alanine + 2-Oxoglutarate <=> 3-Oxopropanoate + L-Glutamate (R00908, EC 2.6.1.19). Catalysed by 4-aminobutyrate aminotransferase / (S)-3-amino-2-methylpropionate transaminase / 5-aminovalerate transaminase: gabT (I6J10_12545).
  Acetyl-CoA => Malonyl-CoA. ATP + Acetyl-CoA + HCO3- <=> ADP + Orthophosphate + Malonyl-CoA (R00742, EC 6.4.1.2). Catalysed by acetyl-CoA carboxylase, biotin carboxylase subunit: accC (I6J10_05080), accC (I6J10_05520); acetyl-CoA carboxylase carboxyl transferase subunit alpha: I6J10_05985; acetyl-CoA carboxylase carboxyl transferase subunit beta: I6J10_05990; acetyl-CoA carboxylase biotin carboxyl carrier protein: accB (I6J10_05085), I6J10_05525.
  Succinate <=> Succinyl-CoA. ATP + Succinate + CoA <=> ADP + Orthophosphate + Succinyl-CoA (R00405, EC 6.2.1.5). Catalysed by succinyl-CoA synthetase alpha subunit: sucD (I6J10_03410); succinyl-CoA synthetase beta subunit: sucC (I6J10_03405).
  2-Hydroxybutanoic acid <=> 2-Oxobutanoate. 2-Hydroxybutanoic acid + NAD+ <=> 2-Oxobutanoate + NADH + H+ (R01000, EC 1.1.1.27). Catalysed by L-lactate dehydrogenase: I6J10_09425.
  (S)-Lactate <=> Lactoyl-CoA. Lactoyl-CoA + Propanoate <=> (S)-Lactate + Propanoyl-CoA (R01449, EC 2.8.3.1). Catalysed by propionate CoA-transferase: I6J10_10350.

Name of this pathway: Propanoate metabolism - Mammaliicoccus vitulinus
KEGG pathway mvt00640
Class: Metabolism > Carbohydrate metabolism
